One subsystem of Gut microbiome atlas model msp_1296c, a genome-scale metabolic model of unclassified Ruminococcaceae (metagenomic species pangenome msp_1296c): 16 reactions.
The model file names no subsystems; reactions are grouped by the subsystem or pathway that their identifiers have in BiGG, VMH, KEGG or MetaCyc, so a group may be only a fragment of its pathway.

- ATP + H+ + L-Tyrosine + tRNA(Tyr) -> PPi + AMP + L-Tyrosyl-tRNA(Tyr) in the cytosol. L-Tyrosine:tRNA(Tyr) ligase (AMP-forming) (EC 6.1.1.1), no gene assigned.
- ATP + L-Alanine + H+ + tRNA(Ala) -> PPi + AMP + L-Alanyl-tRNA in the cytosol. L-Alanine:tRNA(Ala) ligase (AMP-forming) (EC 6.1.1.7), no gene assigned.
- ATP + H+ + L-Asparagine + tRNA(Asn) -> PPi + AMP + Asn-tRNA(Asn) in the cytosol. L-Asparagine:tRNA(Asn) ligase (AMP-forming) (EC 6.1.1.22), no gene assigned.
- ATP + H+ + L-Cysteine + tRNA(Cys) -> PPi + AMP + L-Cysteinyl-tRNA(Cys) in the cytosol. L-Cysteine:tRNA(Cys) ligase (AMP-forming) (EC 6.1.1.16), no gene assigned.
- ATP + L-Glutamine + H+ + tRNA(Gln) -> PPi + AMP + Gln-tRNA(Gln) in the cytosol. L-Glutamine:tRNA(Gln) ligase (AMP-forming) (EC 6.1.1.18), no gene assigned.
- ATP + Glycine + H+ + tRNA(Gly) -> PPi + AMP + Glycyl-tRNA(Gly) in the cytosol. Glycine:tRNA(Gly) ligase (AMP-forming) (EC 6.1.1.14), no gene assigned.
- ATP + H+ + L-Isoleucine + tRNA(Ile) -> PPi + AMP + L-Isoleucyl-tRNA(Ile) in the cytosol. L-Isoleucine:tRNA(Ile) ligase (AMP-forming) (EC 6.1.1.5), no gene assigned.
- ATP + H+ + L-Leucine + tRNA(Leu) -> PPi + AMP + L-Leucyl-tRNA in the cytosol. L-Leucine:tRNA(Leu) ligase (AMP-forming) (EC 6.1.1.4), no gene assigned.
- ATP + L-Methionine + H+ + tRNA(Met) -> PPi + AMP + L-Methionyl-tRNA in the cytosol. L-Methionine:tRNAMet ligase (AMP-forming) (EC 6.1.1.10), no gene assigned.
- ATP + L-Phenylalanine + H+ + tRNA(Phe) -> PPi + AMP + L-Phenylalanyl-tRNA(Phe) in the cytosol. L-Phenylalanine:tRNA(Ala) ligase (AMP-forming) (EC 6.1.1.20), no gene assigned.
- ATP + H+ + L-Proline + tRNA(Pro) -> PPi + AMP + L-Prolyl-tRNA(Pro) in the cytosol. L-Proline:tRNA(Pro) ligase (AMP-forming) (EC 6.1.1.15), no gene assigned.
- ATP + L-Serine + tRNA(Ser) -> PPi + AMP + L-Seryl-tRNA(Ser) in the cytosol. L-Serine:tRNA(Ser) ligase (AMP-forming) (EC 6.1.1.11), no gene assigned.
- ATP + L-Threonine + tRNA(Thr) -> PPi + AMP + L-Threonyl-tRNA(Thr) in the cytosol. L-Threonine:tRNA(Thr) ligase (AMP-forming) (EC 6.1.1.3), no gene assigned.
- ATP + L-Tryptophan + H+ + tRNA(Trp) -> PPi + AMP + L-Tryptophanyl-tRNA(Trp) in the cytosol. L-Tryptophan -tRNA(Trp) ligase (AMP-forming) (EC 6.1.1.2), no gene assigned.
- ATP + H+ + L-Valine + tRNA(Val) -> PPi + AMP + L-Valyl-tRNA(Val) in the cytosol. L-Valine:tRNAVal ligase (AMP-forming) (EC 6.1.1.9), no gene assigned.
- ATP + L-Aspartate + H+ + tRNA(Asp) -> PPi + AMP + L-Aspartyl-tRNA(Asp) in the cytosol. L-Aspartate:tRNA(Asp) ligase (AMP-forming) (EC 6.1.1.12, 6.1.1.23), no gene assigned.

Subsystem: Aminoacyl-tRNA biosynthesis